L-proline biosynthesis in Solimonas fluminis

Class: Amino-acid biosynthesis. Proteins placed by automatic annotation (unreviewed entries).

Sub-pathway: L-glutamate 5-semialdehyde from L-glutamate
Step 1 of 2: glutamate 5-kinase (EC 2.7.2.11). Genes: proB (C3942_19555, A0A2S5TBE1)
  L-glutamate + ATP = L-glutamyl 5-phosphate + ADP [RHEA:14877]
Step 2 of 2: glutamate-5-semialdehyde dehydrogenase (EC 1.2.1.41). Genes: proA (C3942_03520, A0A2S5TLX9)
  L-glutamate 5-semialdehyde + phosphate + NADP(+) = L-glutamyl 5-phosphate + NADPH + H(+) [RHEA:19541]

Sub-pathway: L-proline from L-glutamate 5-semialdehyde
Step 1 of 1: pyrroline-5-carboxylate reductase (EC 1.5.1.2). Genes: proC (C3942_00345, A0A2S5TK84)
  L-proline + NAD(+) = (S)-1-pyrroline-5-carboxylate + NADH + 2 H(+) [RHEA:14105]
  L-proline + NADP(+) = (S)-1-pyrroline-5-carboxylate + NADPH + 2 H(+) [RHEA:14109]
